A KEGG organism pathway
Organism: Flavobacterium cerinum (Prokaryotes > Bacteria > Bacteroidota > Flavobacterium)
The steps and any description are KEGG's general ones. This genome's genes are matched to them by orthology.

Reactions:
  Acetyl-CoA <=> Acetoacetyl-CoA. 2 Acetyl-CoA <=> CoA + Acetoacetyl-CoA (R00238, EC 2.3.1.9). Catalysed by acetyl-CoA C-acetyltransferase: NOX80_12250, NOX80_16660.
  (S)-3-Hydroxy-3-methylglutaryl-CoA => Acetoacetate + Acetyl-CoA. (S)-3-Hydroxy-3-methylglutaryl-CoA <=> Acetyl-CoA + Acetoacetate (R01360, EC 4.1.3.4). Catalysed by hydroxymethylglutaryl-CoA lyase: NOX80_17020.
  Succinate semialdehyde => Succinate. Succinate semialdehyde + NAD+ + H2O <=> Succinate + NADH + H+ (R00713, EC 1.2.1.16). Catalysed by succinate-semialdehyde dehydrogenase / glutarate-semialdehyde dehydrogenase: NOX80_04290.
  Succinate semialdehyde => Succinate. Succinate semialdehyde + NADP+ + H2O <=> Succinate + NADPH + H+ (R00714, EC 1.2.1.16, 1.2.1.79). Catalysed by succinate-semialdehyde dehydrogenase / glutarate-semialdehyde dehydrogenase: NOX80_04290.
  Acetoacetate <=> Acetoacetyl-CoA. Succinyl-CoA + Acetoacetate <=> Succinate + Acetoacetyl-CoA (R00410, EC 2.8.3.5). Catalysed by 3-oxoacid CoA-transferase subunit A: NOX80_03215; 3-oxoacid CoA-transferase subunit B: NOX80_03210.
  Succinate <=> Fumarate. Quinone + Succinate <=> Hydroquinone + Fumarate (R02164, EC 1.3.5.1). Catalysed by succinate dehydrogenase flavoprotein subunit: NOX80_02600, NOX80_11590; succinate dehydrogenase iron-sulfur subunit: NOX80_02595, NOX80_11595; succinate dehydrogenase cytochrome b subunit: NOX80_02605, NOX80_11585.
  Pyruvate => (S)-2-Acetolactate. (S)-2-Acetolactate + CO2 <=> 2 Pyruvate (R00226, EC 2.2.1.6). Catalysed by acetolactate synthase I/II/III large subunit: ilvB (NOX80_15070); acetolactate synthase I/III small subunit: ilvN (NOX80_15065).
  Crotonoyl-CoA <=> (S)-3-Hydroxybutanoyl-CoA. (S)-3-Hydroxybutanoyl-CoA <=> Crotonoyl-CoA + H2O (R03026, EC 4.2.1.150). Catalysed by short-chain-enoyl-CoA hydratase: NOX80_02910.
  (S)-3-Hydroxybutanoyl-CoA <=> Acetoacetyl-CoA. (S)-3-Hydroxybutanoyl-CoA + NAD+ <=> Acetoacetyl-CoA + NADH + H+ (R01975, EC 1.1.1.35). Catalysed by 3-hydroxyacyl-CoA dehydrogenase: NOX80_10215.
  (S)-3-Hydroxybutanoyl-CoA <=> Acetoacetyl-CoA. (S)-3-Hydroxybutanoyl-CoA + NADP+ <=> Acetoacetyl-CoA + NADPH + H+ (R01976, EC 1.1.1.157). Catalysed by 3-hydroxybutyryl-CoA dehydrogenase: NOX80_16545, NOX80_17270.
  Maleic acid <=> Fumarate (R01087, EC 5.2.1.1). Catalysed by maleate isomerase: NOX80_13325.
  Succinyl-CoA <=> Succinate. Succinyl-CoA + Acetate <=> Acetyl-CoA + Succinate (R10343, EC 2.8.3.18). Catalysed by succinyl-CoA:acetate CoA-transferase: NOX80_15270.

Name of this pathway: Butanoate metabolism - Flavobacterium cerinum
KEGG pathway fcu00650
Class: Metabolism > Carbohydrate metabolism
